TRNA-queuosine biosynthesis in Spirosoma montaniterrae

Class: tRNA modification. Proteins placed by automatic annotation (unreviewed entries).

Member: tRNA-guanosine(34) preQ1 transglycosylase (EC 2.4.2.29). Genes: tgt (AWR27_00825, A0A1P9WRP7)
  7-aminomethyl-7-carbaguanine + guanosine(34) in tRNA = 7-aminomethyl-7-carbaguanosine(34) in tRNA + guanine [RHEA:24104]
Member: S-adenosylmethionine:tRNA ribosyltransferase-isomerase (EC 2.4.99.17). Genes: queA (AWR27_01205, A0A1P9WRU4)
  7-aminomethyl-7-carbaguanosine(34) in tRNA + S-adenosyl-L-methionine = epoxyqueuosine(34) in tRNA + adenine + L-methionine + 2 H(+) [RHEA:32155]
Member: epoxyqueuosine reductase (EC 1.17.99.6). Genes: queG (AWR27_04985, A0A1P9WTS3)
  epoxyqueuosine(34) in tRNA + AH2 = queuosine(34) in tRNA + A + H2O [RHEA:32159]
